Organism: Pisum sativum
Source: MapMan bin assignment (PLAZA 5.0)

Genes assigned to this bin (3):
- Psat2g020720
- Psat4g098480
- Psat5g200400

MapMan bin: Protein modification > protein folding > peptidyl-prolyl isomerase (Parvulin)
Identifier: 18.13.4
Parent bin: Protein modification > protein folding
